# Sulfur relay system - Humidisolicoccus flavus
KEGG pathway hfa04122
Organism: Humidisolicoccus flavus (Prokaryotes > Bacteria > Actinomycetota > Humidisolicoccus)
Derived from the reference map by orthology, which does not show that the pathway is active here.
Class: Genetic Information Processing > Folding, sorting and degradation

[Interactions and regulation (reference wiring, genes placed by orthology)]
- U2H20_01145 [iscS] activates U2H20_02295 [TST].

[Genes]
- U2H20_01145: cysteine desulfurase family protein [K04487; EC 2.8.1.7]
- U2H20_02295: sulfurtransferase [K01011; EC 2.8.1.1, 2.8.1.2]
- mnmA (U2H20_01150): (GenBank) tRNA 2-thiouridine(34) synthase MnmA [K00566; EC 2.8.1.13]
